UDP-N-acetyl-alpha-D-glucosamine biosynthesis in Crossiella cryophila

Class: Nucleotide-sugar biosynthesis. Proteins placed by automatic annotation (unreviewed entries).

Sub-pathway: UDP-N-acetyl-alpha-D-glucosamine from N-acetyl-alpha-D-glucosamine 1-phosphate
Step 1 of 1: UDP-N-acetylglucosamine diphosphorylase (EC 2.7.7.23); glucosamine-1-phosphate N-acetyltransferase (EC 2.3.1.157). Genes: glmU (HNR67_000297, A0A7W7C6L7)
  N-acetyl-alpha-D-glucosamine 1-phosphate + UTP + H(+) = UDP-N-acetyl-alpha-D-glucosamine + diphosphate [RHEA:13509]
  alpha-D-glucosamine 1-phosphate + acetyl-CoA = N-acetyl-alpha-D-glucosamine 1-phosphate + CoA + H(+) [RHEA:13725]
